Pathway: Styrene degradation - Ralstonia insidiosa
KEGG pathway rin00643
Organism: Ralstonia insidiosa (Prokaryotes > Bacteria > Betaproteobacteria > Ralstonia)
The steps and any description are KEGG's general ones. This genome's genes are matched to them by orthology.
Class: Metabolism > Xenobiotics biodegradation and metabolism

## Reactions
- Homogentisate => 4-Maleylacetoacetate. Homogentisate + Oxygen <=> 4-Maleylacetoacetate (R02519, EC 1.13.11.5). Catalysed by homogentisate 1,2-dioxygenase: hmgA (ACS15_4662).
- 4-Maleylacetoacetate <=> 4-Fumarylacetoacetate (R03181, EC 5.2.1.2). Catalysed by maleylacetoacetate isomerase: maiA (ACS15_0348).
- 4-Fumarylacetoacetate => Fumarate + Acetoacetate. Acetoacetate + Fumarate <=> 4-Fumarylacetoacetate + H2O (R01364, EC 3.7.1.2). Catalysed by fumarylacetoacetase: fahA (ACS15_4663); fumarylacetoacetate (FAA) hydrolase: ACS15_0225.
- Lactoyl-CoA => (S)-Lactate. Lactoyl-CoA + Acetate <=> (S)-Lactate + Acetyl-CoA (R05508, EC 2.8.3.1). Catalysed by propionate CoA-transferase: ACS15_0467, ACS15_4732.
- Acrylamide => Acrylic acid. Acrylic acid + Ammonia <=> Acrylamide + H2O (R05551, EC 3.5.1.4). Catalysed by amidase: ACS15_1711.
- 2-Phenylacetamide => Phenylacetic acid. 2-Phenylacetamide + H2O <=> Phenylacetic acid + Ammonia (R02540, EC 3.5.1.4). Catalysed by amidase: ACS15_1711.

## Other genes on the map
- ACS15_4382: putative glutaconate CoA-transferase subunit B [K28229; EC 4.1.-.-]
